Pathway: DNA replication - Ruminococcus lactaris
KEGG pathway rlr03030
Organism: Ruminococcus lactaris (Prokaryotes > Bacteria > Clostridia > Mediterraneibacter)
Genes are placed on KEGG's reference pathway by orthology. The organism may not use every step.
Class: Genetic Information Processing > Replication and repair

A complex network of interacting proteins and enzymes is required for DNA replication. Generally, DNA replication follows a multistep enzymatic pathway. At the DNA replication fork, a DNA helicase (DnaB or MCM complex) precedes the DNA synthetic machinery and unwinds the duplex parental DNA in cooperation with the SSB or RPA. On the leading strand, replication occurs continuously in a 5 to 3 direction, whereas on the lagging strand, DNA replication occurs discontinuously by synthesis and joining of short Okazaki fragments. In prokaryotes, the leading strand replication apparatus consists of a DNA polymerase (pol III core), a sliding clamp (beta), and a clamp loader (gamma delta complex). The DNA primase (DnaG) is needed to form RNA primers. Normally, during replication of the lagging-strand DNA template, an RNA primer is removed either by an RNase H or by the 5 to 3 exonuclease activity of DNA pol I, and the DNA ligase joins the Okazaki fragments. In eukaryotes, three DNA polymerases (alpha, delta, and epsilon) have been identified. DNA primase forms a permanent complex with DNA polymerase alpha. PCNA and RFC function as a clamp and a clamp loader. FEN 1 and RNase H1 remove the RNA from the Okazaki fragments and DNA ligase I joins the DNA.

Genes:
- NQ541_10990: DNA polymerase III subunit alpha [K02337; EC 2.7.7.7]
- NQ541_04390: PolC-type DNA polymerase III [K03763; EC 2.7.7.7]
- dnaX (NQ541_00150): DNA polymerase III subunit gamma/tau [K02343; EC 2.7.7.7]
- holB (NQ541_12270): DNA polymerase III subunit delta' [K02341; EC 2.7.7.7]
- dnaN (NQ541_00010): DNA polymerase III subunit beta [K02338; EC 2.7.7.7]
- dnaB (NQ541_00465): replicative DNA helicase [K02314; EC 5.6.2.3]
- dnaG (NQ541_04980): DNA primase [K02316; EC 2.7.7.101]
- NQ541_00445: single-stranded DNA-binding protein [K03111]
- rnhA (NQ541_07030): ribonuclease HI [K03469; EC 3.1.26.4]
- NQ541_08335: ribonuclease HII [K03470; EC 3.1.26.4]
- polA (NQ541_07160): DNA polymerase I [K02335; EC 2.7.7.7]
- ligA (NQ541_10370): NAD-dependent DNA ligase LigA [K01972; EC 6.5.1.2]
